Pentose phosphate pathway in Methylocella tundrae

Class: Carbohydrate degradation. Proteins placed by automatic annotation (unreviewed entries).

Sub-pathway: D-ribose 5-phosphate from D-ribulose 5-phosphate (non-oxidative stage)
Step 1 of 1: ribose-5-phosphate isomerase (EC 5.3.1.6). Genes: rpiA (MPC4_130012, A0A8B6M1U3)
  aldehydo-D-ribose 5-phosphate = D-ribulose 5-phosphate [RHEA:14657]

Sub-pathway: D-glyceraldehyde 3-phosphate and beta-D-fructose 6-phosphate from D-ribose 5-phosphate and D-xylulose 5-phosphate (non-oxidative stage)
Step 2 of 3: transaldolase (EC 2.2.1.2). Genes: talA (MPC4_20093, A0A8B6M6B8)
  D-sedoheptulose 7-phosphate + D-glyceraldehyde 3-phosphate = D-erythrose 4-phosphate + beta-D-fructose 6-phosphate [RHEA:17053]

Sub-pathway: D-ribulose 5-phosphate from D-glucose 6-phosphate (oxidative stage)
Step 1 of 3: glucose-6-phosphate dehydrogenase (NADP(+)) (EC 1.1.1.49); glucose-6-phosphate dehydrogenase [NAD(P)(+)] (EC 1.1.1.363). Genes: zwf (MPC4_30173, A0A8B6M7I5)
  D-glucose 6-phosphate + NADP(+) = 6-phospho-D-glucono-1,5-lactone + NADPH + H(+) [RHEA:15841]
Step 2 of 3: 6-phosphogluconolactonase (EC 3.1.1.31). Genes: pgl (MPC4_70182, A0A8B6MBJ9)
  6-phospho-D-glucono-1,5-lactone + H2O = 6-phospho-D-gluconate + H(+) [RHEA:12556]
